Organism: SAR92 clade bacterium H455, genome GCA_024802545.1 (Gammaproteobacteria); 2 of 6 orthologous groups of one pathway present.

- PckA, Phosphoenolpyruvate carboxykinase, ATP-dependent (COG1866; EC 4.1.1.49): NYF23_11325 (UVW34594.1, 515 aa)
  oxaloacetate + ATP = phosphoenolpyruvate + ADP + CO2
- SuhB, Archaeal fructose-1,6-bisphosphatase (COG0483; EC 3.1.3.11): NYF23_11985 (UVW34718.1, 267 aa)
  beta-D-fructose 1,6-bisphosphate + H2O = beta-D-fructose 6-phosphate + phosphate
Not found in this genome: PpsA (COG0574), PckG (COG1274), Fbp (COG0158), FbpC (COG3855)

Pathway or system: Gluconeogenesis.
